# Vitamin B6 metabolism - Pectobacterium colocasium
KEGG pathway pcoa00750
Organism: Pectobacterium colocasium (Prokaryotes > Bacteria > Enterobacteria > Pectobacterium)
Projected from a reference pathway through KEGG orthologs, so not all of it need apply to this organism.
Only part of this genome's gene assignments is listed here.
Class: Metabolism > Metabolism of cofactors and vitamins

Reactions
* 4-Phospho-D-erythronate <=> 2-Oxo-3-hydroxy-4-phosphobutanoate. 4-Phospho-D-erythronate + NAD+ <=> 2-Oxo-3-hydroxy-4-phosphobutanoate + NADH + H+ (R04210, EC 1.1.1.290). Catalysed by erythronate-4-phosphate dehydrogenase: pdxB (PJ912_04160).
* 3-Amino-2-oxopropyl phosphate => Pyridoxine phosphate. 3-Amino-2-oxopropyl phosphate + 1-Deoxy-D-xylulose 5-phosphate <=> Pyridoxine phosphate + Orthophosphate + 2 H2O (R05838, EC 2.6.99.2). Catalysed by pyridoxine 5-phosphate synthase: pdxJ (PJ912_05595).
* Pyridoxine phosphate => Pyridoxal phosphate. Pyridoxine phosphate + Oxygen <=> Hydrogen peroxide + Pyridoxal phosphate (R00278, EC 1.4.3.5). Catalysed by pyridoxamine 5'-phosphate oxidase: pdxH (PJ912_01880).
* Pyridoxine <=> Pyridoxal. Pyridoxine + Oxygen <=> Pyridoxal + Hydrogen peroxide (R01711, EC 1.4.3.5). Catalysed by pyridoxamine 5'-phosphate oxidase: pdxH.
* Pyridoxamine phosphate => Pyridoxal phosphate. Pyridoxamine phosphate + H2O + Oxygen <=> Pyridoxal phosphate + Ammonia + Hydrogen peroxide (R00277, EC 1.4.3.5). Catalysed by pyridoxamine 5'-phosphate oxidase: pdxH.
* Pyridoxamine <=> Pyridoxal. Pyridoxamine + H2O + Oxygen <=> Pyridoxal + Ammonia + Hydrogen peroxide (R01710, EC 1.4.3.5). Catalysed by pyridoxamine 5'-phosphate oxidase: pdxH.
